One subsystem of EMBL GEMs Chromohalobacter japonicus CJ, a genome-scale metabolic model of Chromohalobacter japonicus CJ: 8 reactions and 11 genes.
The model file names no subsystems; reactions are grouped by the subsystem or pathway that their identifiers have in BiGG, VMH, KEGG or MetaCyc, so a group may be only a fragment of its pathway.

reaction | equation | compartment | EC | gene rule | PMID
Acetyl-CoA synthetase | Acetate + ATP + CoA → Acetyl-CoA + AMP + Diphosphate | cytosol | 6.2.1.1 | WP_040243422.1 or WP_040244936.1 | -
Aldose reductase (acetol) | Acetol + H+ + NADPH → (S)-Propane-1,2-diol + NADP+ | cytosol | - | - | -
D-Lactaldehyde NAD+ oxidoreductase (glutathione-formylating) | Reduced glutathione + D-Lactaldehyde + NAD+ ⇌ H+ + (R)-S-Lactoylglutathione + NADH | cytosol | - | WP_040244351.1 | -
D-lactate dehydrogenase | D-Lactate + NAD+ ⇌ H+ + NADH + Pyruvate | cytosol | 1.1.1.28 | WP_040240416.1 | -
Pyruvate flavodoxin oxidoreductase | CoA + H+ + Pyruvate + Flavodoxin (oxidized) - obsolete → Acetyl-CoA + CO2 + Flavodoxin (reduced) - obsolete | cytosol | 1.2.7.-, 1.2.7.1 | (WP_040241060.1 and WP_040244947.1) or (WP_040244947.1 and WP_082021223.1) | -
Oxaloacetate decarboxylase | H+ + Oxaloacetate → CO2 + Pyruvate | cytosol | 4.1.1.3 | WP_040242734.1 or WP_040243734.1 | -
Alcohol dehydrogenase  reverse rxn  acetaldehyde   ethanol | Acetaldehyde + H+ + NADH → Ethanol + NAD+ | cytosol | 1.1.1.71 | WP_040243353.1 | -
Alcohol dehydrogenase (ethanol) | Ethanol + NAD+ ⇌ Acetaldehyde + H+ + NADH | cytosol | 1.1.1.71 | WP_040243353.1 or WP_040243523.1 or WP_040244351.1 | -

Subsystem: Pyruvate metabolism